One subsystem of EMBL GEMs Geotoga petraea WG14, a genome-scale metabolic model of Geotoga petraea WG14: 13 reactions and 7 genes.
The model file names no subsystems; reactions are grouped by the subsystem or pathway that their identifiers have in BiGG, VMH, KEGG or MetaCyc, so a group may be only a fragment of its pathway.

1. Murein D,D-endopeptidase (murein5px4p) (periplasm)
   H2O + Two disacharide linked murein units, pentapeptide crosslinked tetrapeptide (A2pm->D-ala) (middle of chain) → Two linked disacharide pentapeptide and tetrapeptide murein units (uncrosslinked, middle of chain)  (periplasm)
   Genes: WP_091402737.1

2. Murein D,D-endopeptidase (murein4px4px4p) (periplasm)
   H2O + Three disacharide linked murein units (tetrapeptide crosslinked tetrapeptide (A2pm->D-ala) & tetrapeptide corsslinked tetrapeptide (A2pm->D-ala)) (middle of chain) → Three disacharide linked murein units (tetrapeptide crosslinked tetrapeptide (A2pm->D-ala), one uncrosslinked tetrapaptide) (middle of chain)  (periplasm)
   Genes: WP_091402737.1

3. Murein lytic transglycosylase (murein4px4p4p) (periplasm)
   Three disacharide linked murein units (tetrapeptide crosslinked tetrapeptide (A2pm->D-ala), one uncrosslinked tetrapaptide) (middle of chain) → N-Acetyl-D-glucosamine(anhydrous)N-Acetylmuramyl-tetrapeptide + Two disacharide linked murein units, tetrapeptide corsslinked tetrapeptide (A2pm->D-ala) (middle of chain)  (periplasm)
   Genes: WP_091402972.1 or WP_091403537.1

4. N-Acetyl-D-glucosamine(anhydrous)N-Acetylmuramyl-tetrapeptide amidase (periplasm)
   N-Acetyl-D-glucosamine(anhydrous)N-Acetylmuramyl-tetrapeptide + H2O → L-alanine-D-glutamate-meso-2,6-diaminoheptanedioate-D-alanine + N-Acetyl-D-glucosamine(anhydrous)N-Acetylmuramic acid  (periplasm)
   Genes: WP_091404069.1

5. Murein D,D-endopeptidase (murein4px4p) (periplasm)
   H2O + Two disacharide linked murein units, tetrapeptide corsslinked tetrapeptide (A2pm->D-ala) (middle of chain) → Two linked disacharide tetrapeptide murein units (uncrosslinked, middle of chain)  (periplasm)
   Genes: WP_091402737.1

6. Murein lytic transglycosylase (murein4p4p) (periplasm)
   Two linked disacharide tetrapeptide murein units (uncrosslinked, middle of chain) → 2 N-Acetyl-D-glucosamine(anhydrous)N-Acetylmuramyl-tetrapeptide  (periplasm)
   Genes: WP_091402972.1 or WP_091403537.1

7. Murein L,D-endopeptidase (murein5px3p) (periplasm)
   H2O + Two disacharide linked murein units, pentapeptide corsslinked tripeptide (A2pm->A2pm) (middle of chain) → Two linked disacharide pentapeptide and tripeptide murein units (uncrosslinked, middle of chain)  (periplasm)
   Genes: WP_091403397.1 or WP_091404076.1

8. Murein lytic transglycosylase (murein4p3p) (periplasm)
   Two linked disacharide tetrapeptide and tripeptide murein units (uncrosslinked, middle of chain) → N-Acetyl-D-glucosamine(anhydrous)N-Acetylmuramyl-tripeptide + N-Acetyl-D-glucosamine(anhydrous)N-Acetylmuramyl-tetrapeptide  (periplasm)
   Genes: WP_091402972.1 or WP_091403537.1

9. N-Acetyl-D-glucosamine(anhydrous)N-Acetylmuramyl-tripeptide amidase (periplasm)
   N-Acetyl-D-glucosamine(anhydrous)N-Acetylmuramyl-tripeptide + H2O → L-alanine-D-glutamate-meso-2,6-diaminoheptanedioate + N-Acetyl-D-glucosamine(anhydrous)N-Acetylmuramic acid  (periplasm)
   Genes: WP_091404069.1

10. Tripeptide (LalaDgluMdap) transport via ABC system (periplasm)
   ATP [cytosol] + H2O [cytosol] + L-alanine-D-glutamate-meso-2,6-diaminoheptanedioate [periplasm] → L-alanine-D-glutamate-meso-2,6-diaminoheptanedioate [cytosol] + ADP [cytosol] + H+ [cytosol] + Phosphate [cytosol]

11. L-alanyl-gamma-D-glutamyl-meso-diaminopimelate hydrolase
   L-alanine-D-glutamate-meso-2,6-diaminoheptanedioate + H2O → Meso-2,6-Diaminoheptanedioate + L-alanine-D-glutamate  (cytosol)

12. L-alanyl-gamma-glutamate epimerase, EC 5.1.1.20
   L-alanine-D-glutamate ⇌ L-alanine-L-glutamate  (cytosol)

13. L-alanyl-gamma-L-glutamate peptidase, EC 3.4.13.18
   L-alanine-L-glutamate + H2O → L-Alanine + L-Glutamate  (cytosol)
   Genes: WP_091405622.1

Subsystem: Murein Recycling